Organism: Kocuria tytonis. Proteins placed by automatic annotation (unreviewed entries).

Sub-pathway: (S)-malate from isocitrate
Step 2 of 2: malate synthase (EC 2.3.3.9). Genes: aceB (C1C97_010925, A0A495A2P2)
  glyoxylate + acetyl-CoA + H2O = (S)-malate + CoA + H(+) [RHEA:18181]

Pathway: glyoxylate cycle (carbohydrate metabolism) in Kocuria tytonis.
